Pathway: Biosynthesis of various plant secondary metabolites - Flavobacterium alkalisoli
KEGG pathway fak00999
Organism: Flavobacterium alkalisoli (Prokaryotes > Bacteria > Bacteroidota > Flavobacterium)
Projected from a reference pathway through KEGG orthologs, so not all of it need apply to this organism.
Class: Metabolism > Biosynthesis of other secondary metabolites

Reactions:
L-Methionine => S-Adenosyl-L-methionine. Orthophosphate + Diphosphate + S-Adenosyl-L-methionine <=> ATP + L-Methionine + H2O (R00177, EC 2.5.1.6). Catalysed by S-adenosylmethionine synthetase: FUA48_06670.
cis-beta-D-Glucosyl-2-hydroxycinnamate => cis-2-Hydroxycinnamate. cis-beta-D-Glucosyl-2-hydroxycinnamate + H2O <=> cis-2-Hydroxycinnamate + D-Glucose (R04998, EC 3.2.1.21). Catalysed by beta-glucosidase: bglX (FUA48_10010), bglX (FUA48_10105), FUA48_15160, FUA48_15165, FUA48_15850, bglX (FUA48_00695).
